L-histidine biosynthesis in Caproicibacter fermentans

Class: Amino-acid biosynthesis. Proteins placed by automatic annotation (unreviewed entries).

Sub-pathway: L-histidine from 5-phospho-alpha-D-ribose 1-diphosphate
Step 1 of 9: ATP phosphoribosyltransferase (EC 2.4.2.17). Genes: hisG (CAFE_26490, A0A6N8I2N2)
  1-(5-phospho-beta-D-ribosyl)-ATP + diphosphate = 5-phospho-alpha-D-ribose 1-diphosphate + ATP [RHEA:18473]
Step 2 of 9: phosphoribosyl-ATP diphosphatase (EC 3.6.1.31). Genes: hisE (CAFE_26550, A0A6N8I1D9)
  1-(5-phospho-beta-D-ribosyl)-ATP + H2O = 1-(5-phospho-beta-D-ribosyl)-5'-AMP + diphosphate + H(+) [RHEA:22828]
Step 3 of 9: phosphoribosyl-AMP cyclohydrolase (EC 3.5.4.19); phosphoribosyl-ATP diphosphatase (EC 3.6.1.31). Genes: hisI (CAFE_26540, A0A6N8I217)
  1-(5-phospho-beta-D-ribosyl)-5'-AMP + H2O = 1-(5-phospho-beta-D-ribosyl)-5-[(5-phospho-beta-D-ribosylamino)methylideneamino]imidazole-4-carboxamide [RHEA:20049]
  1-(5-phospho-beta-D-ribosyl)-ATP + H2O = 1-(5-phospho-beta-D-ribosyl)-5'-AMP + diphosphate + H(+) [RHEA:22828]
Step 4 of 9: 1-(5-phosphoribosyl)-5-[(5-phosphoribosylamino)methylideneamino]imidazole-4-carboxamide isomerase (EC 5.3.1.16). Genes: hisA (CAFE_26530, A0A6N8I1E5)
  1-(5-phospho-beta-D-ribosyl)-5-[(5-phospho-beta-D-ribosylamino)methylideneamino]imidazole-4-carboxamide = 5-[(5-phospho-1-deoxy-D-ribulos-1-ylimino)methylamino]-1-(5-phospho-beta-D-ribosyl)imidazole-4-carboxamide [RHEA:15469]
Step 5 of 9: imidazole glycerol-phosphate synthase (EC 4.3.2.10). Genes: hisF (CAFE_36230, A0A6N8I414)
  5-[(5-phospho-1-deoxy-D-ribulos-1-ylimino)methylamino]-1-(5-phospho-beta-D-ribosyl)imidazole-4-carboxamide + L-glutamine = D-erythro-1-(imidazol-4-yl)glycerol 3-phosphate + 5-amino-1-(5-phospho-beta-D-ribosyl)imidazole-4-carboxamide + L-glutamate + H(+) [RHEA:24793]
Step 5 of 9: imidazole glycerol-phosphate synthase (EC 4.3.2.10); glutaminase (EC 3.5.1.2). Genes: hisH (CAFE_36220, A0A6N8I4J3)
  5-[(5-phospho-1-deoxy-D-ribulos-1-ylimino)methylamino]-1-(5-phospho-beta-D-ribosyl)imidazole-4-carboxamide + L-glutamine = D-erythro-1-(imidazol-4-yl)glycerol 3-phosphate + 5-amino-1-(5-phospho-beta-D-ribosyl)imidazole-4-carboxamide + L-glutamate + H(+) [RHEA:24793]
  L-glutamine + H2O = L-glutamate + NH4(+) [RHEA:15889]
Step 6 of 9: imidazoleglycerol-phosphate dehydratase (EC 4.2.1.19). Genes: hisB (CAFE_26520, A0A6N8I323)
  D-erythro-1-(imidazol-4-yl)glycerol 3-phosphate = 3-(imidazol-4-yl)-2-oxopropyl phosphate + H2O [RHEA:11040]
Step 7 of 9: histidinol-phosphate transaminase (EC 2.6.1.9). Genes: hisC_2 (CAFE_26510, A0A6N8I1K3)
  L-histidinol phosphate + 2-oxoglutarate = 3-(imidazol-4-yl)-2-oxopropyl phosphate + L-glutamate [RHEA:23744]
Step 8 of 9: histidinol-phosphatase (EC 3.1.3.15). Genes: hisK_1 (CAFE_26040, A0A6N8I1X2), hisK_2 (CAFE_28010, A0A6N8I362)
  L-histidinol phosphate + H2O = L-histidinol + phosphate [RHEA:14465]
Step 9 of 9: histidinol dehydrogenase (EC 1.1.1.23). Genes: hisD (CAFE_26500, A0A6N8I1C9)
  L-histidinol + 2 NAD(+) + H2O = L-histidine + 2 NADH + 3 H(+) [RHEA:20641]

Not placed at a step:
Other members. Genes: hisZ (CAFE_26480, A0A6N8I1S8)
